External stimuli response > salinity > SOS (Salt Overly Sensitive) signalling pathway > SOS3-SOS2 signalling > calcium-dependent SOS2 activator (SOS3)
Asparagus officinalis, MapMan bin assignment (PLAZA 5.0)

Identifier: 26.6.1.1.1
Parent bin: External stimuli response > salinity > SOS (Salt Overly Sensitive) signalling pathway > SOS3-SOS2 signalling

Genes assigned to this bin (2):
- evm.TU.AsparagusV1_01.501.V1.1
- evm.TU.AsparagusV1_05.1991.V1.1
